Glycerophospholipid metabolism in Microbulbifer mangrovi DD 13 (part 1 of 2)
Subsystem of EMBL GEMs Microbulbifer mangrovi DD 13, a genome-scale metabolic model of Microbulbifer mangrovi DD 13. It holds 172 reactions and 22 genes.
The model file names no subsystems; reactions are grouped by the subsystem or pathway that their identifiers have in BiGG, VMH, KEGG or MetaCyc, so a group may be only a fragment of its pathway.

1. Acyl-(acyl carrier protein):phosphate acyltransferase (C12:0) (ACPPAT120)
   Dodecanoyl-ACP (n-C12:0ACP) + H+ + Phosphate => Acyl carrier protein + Dodecanoly-phosphate (n-C12:0)  (cytosol)
   Genes: WP_010130751.1 and WP_078085859.1

2. Acylphosphatase (C12:0) (APH120)
   Dodecanoly-phosphate (n-C12:0) + H2O => Dodecanoate (n-C12:0) + 2 H+ + Phosphate  (cytosol)
   Genes: WP_078085674.1

3. 2-acyl-glycerophospho-ethanolamine acyltransferase (n-C12:0) (2AGPEAT120)
   2-Acyl-sn-glycero-3-phosphoethanolamine (n-C12:0) + ATP + Dodecanoate (n-C12:0) => AMP + Phosphatidylethanolamine (didodecanoyl, n-C12:0) + Diphosphate  (cytosol)
   Genes: WP_078085188.1

4. 2-acyl-glycerophospho-glycerol acyltransferase (n-C12:0) (2AGPGAT120)
   2-Acyl-sn-glycero-3-phosphoglycerol (n-C12:0) + ATP + Dodecanoate (n-C12:0) => AMP + Phosphatidylglycerol (didodecanoyl, n-C12:0) + Diphosphate  (cytosol)
   Genes: WP_078085188.1

5. Acyl-(acyl carrier protein):phosphate acyltransferase (C14:0) (ACPPAT140)
   H+ + Myristoyl-ACP (n-C14:0ACP) + Phosphate => Acyl carrier protein + Tetradecanoyl-phosphate (n-C14:0)  (cytosol)
   Genes: WP_010130751.1 and WP_078085859.1

6. Acylphosphatase (C14:0) (APH140)
   H2O + Tetradecanoyl-phosphate (n-C14:0) => 2 H+ + Phosphate + Tetradecanoate (n-C14:0)  (cytosol)
   Genes: WP_078085674.1

7. 2-acyl-glycerophospho-ethanolamine acyltransferase (n-C14:0) (2AGPEAT140)
   2-Acyl-sn-glycero-3-phosphoethanolamine (n-C14:0) + ATP + Tetradecanoate (n-C14:0) => AMP + Phosphatidylethanolamine (ditetradecanoyl, n-C14:0) + Diphosphate  (cytosol)
   Genes: WP_078085188.1

8. 2-acyl-glycerophospho-glycerol acyltransferase (n-C14:0) (2AGPGAT140)
   2-Acyl-sn-glycero-3-phosphoglycerol (n-C14:0) + ATP + Tetradecanoate (n-C14:0) => AMP + Phosphatidylglycerol (ditetradecanoyl, n-C14:0) + Diphosphate  (cytosol)
   Genes: WP_078085188.1

9. Acyl-(acyl carrier protein):phosphate acyltransferase (C14:1) (ACPPAT141)
   H+ + Phosphate + Cis-tetradec-7-enoyl-[acyl-carrier protein] (n-C14:1) => Acyl carrier protein + Tetradecanoyl-phosphate (n-C14:1)  (cytosol)
   Genes: WP_010130751.1 and WP_078085859.1

10. Acylphosphatase (C14:1) (APH141)
   H2O + Tetradecanoyl-phosphate (n-C14:1) => 2 H+ + Phosphate + Tetradecenoate (n-C14:1)  (cytosol)
   Genes: WP_078085674.1

11. 2-acyl-glycerophospho-ethanolamine acyltransferase (n-C14:1) (2AGPEAT141)
   2-Acyl-sn-glycero-3-phosphoethanolamine (n-C14:1) + ATP + Tetradecenoate (n-C14:1) => AMP + Phosphatidylethanolamine (ditetradec-7-enoyl, n-C14:1) + Diphosphate  (cytosol)
   Genes: WP_078085188.1

12. 2-acyl-glycerophospho-glycerol acyltransferase (n-C14:1) (2AGPGAT141)
   2-Acyl-sn-glycero-3-phosphoglycerol (n-C14:1) + ATP + Tetradecenoate (n-C14:1) => AMP + Phosphatidylglycerol (ditetradec-7-enoyl, n-C14:1) + Diphosphate  (cytosol)
   Genes: WP_078085188.1

13. Acyl-(acyl carrier protein):phosphate acyltransferase (C16:0) (ACPPAT160)
   H+ + Palmitoyl-ACP (n-C16:0ACP) + Phosphate => Acyl carrier protein + Hexadecanoyl-phosphate (n-C16:0)  (cytosol)
   Genes: WP_010130751.1 and WP_078085859.1

14. Acylphosphatase (C16:0) (APH160)
   H2O + Hexadecanoyl-phosphate (n-C16:0) => 2 H+ + Hexadecanoate (n-C16:0) + Phosphate  (cytosol)
   Genes: WP_078085674.1

15. 2-acyl-glycerophospho-ethanolamine acyltransferase (n-C16:0) (2AGPEAT160), EC 2.3.1.40
   2-Acyl-sn-glycero-3-phosphoethanolamine (n-C16:0) + ATP + Hexadecanoate (n-C16:0) => AMP + Phosphatidylethanolamine (dihexadecanoyl, n-C16:0) + Diphosphate  (cytosol)
   Genes: WP_078085188.1

16. 2-acyl-glycerophospho-glycerol acyltransferase (n-C16:0) (2AGPGAT160)
   2-Acyl-sn-glycero-3-phosphoglycerol (n-C16:0) + ATP + Hexadecanoate (n-C16:0) => AMP + Phosphatidylglycerol (dihexadecanoyl, n-C16:0) + Diphosphate  (cytosol)
   Genes: WP_078085188.1

17. Acyl-(acyl carrier protein):phosphate acyltransferase (C16:1) (ACPPAT161)
   H+ + Cis-hexadec-9-enoyl-[acyl-carrier protein] (n-C16:1) + Phosphate => Acyl carrier protein + Hexadecanoyl-phosphate (n-C16:1)  (cytosol)
   Genes: WP_010130751.1 and WP_078085859.1

18. Acylphosphatase (C16:1) (APH161)
   H2O + Hexadecanoyl-phosphate (n-C16:1) => 2 H+ + Hexadecenoate (n-C16:1) + Phosphate  (cytosol)
   Genes: WP_078085674.1

19. 2-acyl-glycerophospho-ethanolamine acyltransferase (n-C16:1) (2AGPEAT161)
   2-Acyl-sn-glycero-3-phosphoethanolamine (n-C16:1) + ATP + Hexadecenoate (n-C16:1) => AMP + Phosphatidylethanolamine (dihexadec-9enoyl, n-C16:1) + Diphosphate  (cytosol)
   Genes: WP_078085188.1

20. 2-acyl-glycerophospho-glycerol acyltransferase (n-C16:1) (2AGPGAT161)
   2-Acyl-sn-glycero-3-phosphoglycerol (n-C16:1) + ATP + Hexadecenoate (n-C16:1) => AMP + Phosphatidylglycerol (dihexadec-9-enoyl, n-C16:1) + Diphosphate  (cytosol)
   Genes: WP_078085188.1

21. Acyl-(acyl carrier protein):phosphate acyltransferase (C18:0) (ACPPAT180)
   H+ + Octadecanoyl-ACP (n-C18:0ACP) + Phosphate => Acyl carrier protein + Octadecanoyl-phosphate (n-C18:0)  (cytosol)
   Genes: WP_010130751.1 and WP_078085859.1

22. Acylphosphatase (C18:0) (APH180)
   H2O + Octadecanoyl-phosphate (n-C18:0) => 2 H+ + Octadecanoate (n-C18:0) + Phosphate  (cytosol)
   Genes: WP_078085674.1

23. 2-acyl-glycerophospho-ethanolamine acyltransferase (n-C18:0) (2AGPEAT180), EC 2.3.1.40
   2-Acyl-sn-glycero-3-phosphoethanolamine (n-C18:0) + ATP + Octadecanoate (n-C18:0) => AMP + Phosphatidylethanolamine (dioctadecanoyl, n-C18:0) + Diphosphate  (cytosol)
   Genes: WP_078085188.1

24. 2-acyl-glycerophospho-glycerol acyltransferase (n-C18:0) (2AGPGAT180)
   2-Acyl-sn-glycero-3-phosphoglycerol (n-C18:0) + ATP + Octadecanoate (n-C18:0) => AMP + Phosphatidylglycerol (dioctadecanoyl, n-C18:0) + Diphosphate  (cytosol)
   Genes: WP_078085188.1

25. Acyl-(acyl carrier protein):phosphate acyltransferase (C18:1) (ACPPAT181)
   H+ + Cis-octadec-11-enoyl-[acyl-carrier protein] (n-C18:1) + Phosphate => Acyl carrier protein + Octadecanoyl-phosphate (n-C18:1)  (cytosol)
   Genes: WP_010130751.1 and WP_078085859.1

26. Acylphosphatase (C18:1) (APH181)
   H2O + Octadecanoyl-phosphate (n-C18:1) => 2 H+ + Octadecenoate (n-C18:1) + Phosphate  (cytosol)
   Genes: WP_078085674.1

27. 2-acyl-glycerophospho-ethanolamine acyltransferase (n-C18:1) (2AGPEAT181)
   2-Acyl-sn-glycero-3-phosphoethanolamine (n-C18:1) + ATP + Octadecenoate (n-C18:1) => AMP + Phosphatidylethanolamine (dioctadec-11-enoyl, n-C18:1) + Diphosphate  (cytosol)
   Genes: WP_078085188.1

28. 2-acyl-glycerophospho-glycerol acyltransferase (n-C18:1) (2AGPGAT181)
   2-Acyl-sn-glycero-3-phosphoglycerol (n-C18:1) + ATP + Octadecenoate (n-C18:1) => AMP + Phosphatidylglycerol (dioctadec-11-enoyl, n-C18:1) + Diphosphate  (cytosol)
   Genes: WP_078085188.1

29. Diacylglycerol kinase (n-C12:0) (DAGK120)
   1,2-Diacyl-sn-glycerol (didodecanoyl, n-C12:0) + ATP => ADP + H+ + 1,2-didodecanoyl-sn-glycerol 3-phosphate  (cytosol)
   Genes: WP_078083795.1 or WP_078085343.1

30. CDP-diacylglycerol synthetase (n-C12:0) (DASYN120), EC 2.7.7.41
   CTP + H+ + 1,2-didodecanoyl-sn-glycerol 3-phosphate => CDP-1,2-didodecanoylglycerol + Diphosphate  (cytosol)
   Genes: WP_078084822.1

31. Phosphatidylglycerol synthase (n-C12:0) (PGSA120), EC 2.7.8.5
   CDP-1,2-didodecanoylglycerol + Glycerol 3-phosphate => CMP + H+ + Phosphatidylglycerophosphate (didodecanoyl, n-C12:0)  (cytosol)
   Genes: WP_078085393.1 or WP_078085578.1

32. Phosphatidylglycerol phosphate phosphatase (n-C14:0) (PGPP120), EC 3.1.3.27
   H2O + Phosphatidylglycerophosphate (didodecanoyl, n-C12:0) => Phosphatidylglycerol (didodecanoyl, n-C12:0) + Phosphate  (cytosol)
   Genes: WP_078085129.1

33. Phosphatidylserine syntase (n-C12:0) (PSSA120), EC 2.7.8.8
   CDP-1,2-didodecanoylglycerol + L-Serine => CMP + H+ + Phosphatidylserine (didodecanoyl, n-C12:0)  (cytosol)
   Genes: WP_078084479.1

34. Phosphatidylserine decarboxylase (n-C12:0) (PSD120), EC 4.1.1.65
   H+ + Phosphatidylserine (didodecanoyl, n-C12:0) => CO2 + Phosphatidylethanolamine (didodecanoyl, n-C12:0)  (cytosol)
   Genes: WP_078082731.1

35. Diacylglycerol kinase (n-C14:0) (DAGK140)
   1,2-Diacyl-sn-glycerol (ditetradecanoyl, n-C14:0) + ATP => ADP + H+ + 1,2-ditetradecanoyl-sn-glycerol 3-phosphate  (cytosol)
   Genes: WP_078083795.1 or WP_078085343.1

36. CDP-diacylglycerol synthetase (n-C14:0) (DASYN140), EC 2.7.7.41
   CTP + H+ + 1,2-ditetradecanoyl-sn-glycerol 3-phosphate => CDP-1,2-ditetradecanoylglycerol + Diphosphate  (cytosol)

37. Phosphatidylglycerol synthase (n-C14:0) (PGSA140)
   CDP-1,2-ditetradecanoylglycerol + Glycerol 3-phosphate => CMP + H+ + Phosphatidylglycerophosphate (ditetradecanoyl, n-C14:0)  (cytosol)
   Genes: WP_078085393.1

38. Phosphatidylglycerol phosphate phosphatase (n-C14:0) (PGPP140)
   H2O + Phosphatidylglycerophosphate (ditetradecanoyl, n-C14:0) => Phosphatidylglycerol (ditetradecanoyl, n-C14:0) + Phosphate  (cytosol)
   Genes: WP_078085129.1

39. Phosphatidylserine syntase (n-C14:0) (PSSA140)
   CDP-1,2-ditetradecanoylglycerol + L-Serine => CMP + H+ + Phosphatidylserine (ditetradecanoyl, n-C14:0)  (cytosol)

40. Phosphatidylserine decarboxylase (n-C14:0) (PSD140)
   H+ + Phosphatidylserine (ditetradecanoyl, n-C14:0) => CO2 + Phosphatidylethanolamine (ditetradecanoyl, n-C14:0)  (cytosol)

41. Diacylglycerol kinase (n-C14:1) (DAGK141)
   1,2-Diacyl-sn-glycerol (ditetradec-7-enoyl, n-C14:1) + ATP => ADP + H+ + 1,2-ditetradec-7-enoyl-sn-glycerol 3-phosphate  (cytosol)
   Genes: WP_078083795.1 or WP_078085343.1

42. CDP-diacylglycerol synthetase (n-C14:1) (DASYN141), EC 2.7.7.41
   CTP + H+ + 1,2-ditetradec-7-enoyl-sn-glycerol 3-phosphate => CDP-1,2-ditetradec-7-enoylglycerol + Diphosphate  (cytosol)

43. Phosphatidylglycerol synthase (n-C14:1) (PGSA141)
   CDP-1,2-ditetradec-7-enoylglycerol + Glycerol 3-phosphate => CMP + H+ + Phosphatidylglycerophosphate (ditetradec-7-enoyl, n-C14:1)  (cytosol)
   Genes: WP_078085393.1

44. Phosphatidylglycerol phosphate phosphatase (n-C14:1) (PGPP141)
   H2O + Phosphatidylglycerophosphate (ditetradec-7-enoyl, n-C14:1) => Phosphatidylglycerol (ditetradec-7-enoyl, n-C14:1) + Phosphate  (cytosol)
   Genes: WP_078085129.1

45. Phosphatidylserine syntase (n-C14:1) (PSSA141)
   CDP-1,2-ditetradec-7-enoylglycerol + L-Serine => CMP + H+ + Phosphatidylserine (ditetradec-7-enoyl, n-C14:1)  (cytosol)

46. Phosphatidylserine decarboxylase (n-C14:1) (PSD141)
   H+ + Phosphatidylserine (ditetradec-7-enoyl, n-C14:1) => CO2 + Phosphatidylethanolamine (ditetradec-7-enoyl, n-C14:1)  (cytosol)

47. Glycerophosphodiester phosphodiesterase (Glycerophosphocholine) (GPDDA1), EC 3.1.4.46
   Sn-Glycero-3-phosphocholine + H2O => Choline + Glycerol 3-phosphate + H+  (cytosol)
   Genes: WP_078084620.1 or WP_078084649.1 or WP_078084714.1 or WP_078085176.1

48. Glycerol-3-phosphate acyltransferase (C12:0) (G3PAT120), EC 2.3.1.15
   Dodecanoyl-ACP (n-C12:0ACP) + Glycerol 3-phosphate => 1-dodecanoyl-sn-glycerol 3-phosphate + Acyl carrier protein  (cytosol)

49. 1-tetradecanoyl-sn-glycerol 3-phosphate O-acyltransferase (n-C12:0) (AGPAT120), EC 2.3.1.51
   1-dodecanoyl-sn-glycerol 3-phosphate + Dodecanoyl-ACP (n-C12:0ACP) => Acyl carrier protein + 1,2-didodecanoyl-sn-glycerol 3-phosphate  (cytosol)

50. Glycerol-3-phosphate acyltransferase (C14:0) (G3PAT140), EC 2.3.1.15
   Glycerol 3-phosphate + Myristoyl-ACP (n-C14:0ACP) => 1-tetradecanoyl-sn-glycerol 3-phosphate + Acyl carrier protein  (cytosol)

51. 1-tetradecanoyl-sn-glycerol 3-phosphate O-acyltransferase (n-C14:0) (AGPAT140), EC 2.3.1.51
   1-tetradecanoyl-sn-glycerol 3-phosphate + Myristoyl-ACP (n-C14:0ACP) => Acyl carrier protein + 1,2-ditetradecanoyl-sn-glycerol 3-phosphate  (cytosol)

52. Glycerol-3-phosphate acyltransferase (C14:1) (G3PAT141), EC 2.3.1.15
   Glycerol 3-phosphate + Cis-tetradec-7-enoyl-[acyl-carrier protein] (n-C14:1) => 1-tetradec-7-enoyl-sn-glycerol 3-phosphate + Acyl carrier protein  (cytosol)

53. 1-tetradec-7-enoyl-sn-glycerol 3-phosphate O-acyltransferase (n-C14:1) (AGPAT141), EC 2.3.1.51
   1-tetradec-7-enoyl-sn-glycerol 3-phosphate + Cis-tetradec-7-enoyl-[acyl-carrier protein] (n-C14:1) => Acyl carrier protein + 1,2-ditetradec-7-enoyl-sn-glycerol 3-phosphate  (cytosol)

54. Glycerol-3-phosphate acyltransferase (C16:0) (G3PAT160), EC 2.3.1.15
   Glycerol 3-phosphate + Palmitoyl-ACP (n-C16:0ACP) => 1-hexadecanoyl-sn-glycerol 3-phosphate + Acyl carrier protein  (cytosol)
   Genes: WP_078084094.1

55. 1-hexadecanoyl-sn-glycerol 3-phosphate O-acyltransferase (n-C16:0) (AGPAT160), EC 2.3.1.51
   1-hexadecanoyl-sn-glycerol 3-phosphate + Palmitoyl-ACP (n-C16:0ACP) => Acyl carrier protein + 1,2-dihexadecanoyl-sn-glycerol 3-phosphate  (cytosol)

56. CDP-diacylglycerol synthetase (n-C16:0) (DASYN160), EC 2.7.7.41
   CTP + H+ + 1,2-dihexadecanoyl-sn-glycerol 3-phosphate => CDP-1,2-dihexadecanoylglycerol + Diphosphate  (cytosol)
   Genes: WP_078084822.1

57. Phosphatidylglycerol synthase (n-C16:0) (PGSA160), EC 2.7.8.5
   CDP-1,2-dihexadecanoylglycerol + Glycerol 3-phosphate => CMP + H+ + Phosphatidylglycerophosphate (dihexadecanoyl, n-C16:0)  (cytosol)
   Genes: WP_078085393.1 or WP_078085578.1

58. Phosphatidylglycerol phosphate phosphatase (n-C16:0) (PGPP160), EC 3.1.3.27
   H2O + Phosphatidylglycerophosphate (dihexadecanoyl, n-C16:0) => Phosphatidylglycerol (dihexadecanoyl, n-C16:0) + Phosphate  (cytosol)
   Genes: WP_078085129.1

59. Phosphatidylserine syntase (n-C16:0) (PSSA160), EC 2.7.8.8
   CDP-1,2-dihexadecanoylglycerol + L-Serine => CMP + H+ + Phosphatidylserine (dihexadecanoyl, n-C16:0)  (cytosol)
   Genes: WP_078084479.1

60. Phosphatidylserine decarboxylase (n-C16:0) (PSD160), EC 4.1.1.65
   H+ + Phosphatidylserine (dihexadecanoyl, n-C16:0) => CO2 + Phosphatidylethanolamine (dihexadecanoyl, n-C16:0)  (cytosol)
   Genes: WP_078082731.1

61. Phosphatidate phosphatase (n-C16:0) (PAPA160), EC 3.1.3.4
   H2O + 1,2-dihexadecanoyl-sn-glycerol 3-phosphate => 1,2-Diacyl-sn-glycerol (dihexadecanoyl, n-C16:0) + Phosphate  (cytosol)

62. Diacylglycerol kinase (n-C16:0) (DAGK160), EC 2.7.1.107
   1,2-Diacyl-sn-glycerol (dihexadecanoyl, n-C16:0) + ATP => ADP + H+ + 1,2-dihexadecanoyl-sn-glycerol 3-phosphate  (cytosol)
   Genes: WP_078083795.1 or WP_078085343.1

63. Glycerol-3-phosphate acyltransferase (C16:1) (G3PAT161), EC 2.3.1.15
   Glycerol 3-phosphate + Cis-hexadec-9-enoyl-[acyl-carrier protein] (n-C16:1) => 1-hexadec-9-enoyl-sn-glycerol 3-phosphate + Acyl carrier protein  (cytosol)
   Genes: WP_078084094.1

64. 1-hexadec-7-enoyl-sn-glycerol 3-phosphate O-acyltransferase (n-C16:1) (AGPAT161), EC 2.3.1.51
   1-hexadec-9-enoyl-sn-glycerol 3-phosphate + Cis-hexadec-9-enoyl-[acyl-carrier protein] (n-C16:1) => Acyl carrier protein + 1,2-dihexadec-9-enoyl-sn-glycerol 3-phosphate  (cytosol)

65. CDP-diacylglycerol synthetase (n-C16:1) (DASYN161), EC 2.7.7.41
   CTP + H+ + 1,2-dihexadec-9-enoyl-sn-glycerol 3-phosphate => CDP-1,2-dihexadec-9-enoylglycerol + Diphosphate  (cytosol)
   Genes: WP_078084822.1

66. Phosphatidylglycerol synthase (n-C16:1) (PGSA161), EC 2.7.8.5
   CDP-1,2-dihexadec-9-enoylglycerol + Glycerol 3-phosphate => CMP + H+ + Phosphatidylglycerophosphate (dihexadec-9-enoyl, n-C16:1)  (cytosol)
   Genes: WP_078085393.1 or WP_078085578.1

67. Phosphatidylglycerol phosphate phosphatase (n-C16:1) (PGPP161), EC 3.1.3.27
   H2O + Phosphatidylglycerophosphate (dihexadec-9-enoyl, n-C16:1) => Phosphatidylglycerol (dihexadec-9-enoyl, n-C16:1) + Phosphate  (cytosol)
   Genes: WP_078085129.1

68. Phosphatidylserine syntase (n-C16:1) (PSSA161), EC 2.7.8.8
   CDP-1,2-dihexadec-9-enoylglycerol + L-Serine => CMP + H+ + Phosphatidylserine (dihexadec-9-enoyl, n-C16:1)  (cytosol)
   Genes: WP_078084479.1

69. Phosphatidylserine decarboxylase (n-C16:1) (PSD161), EC 4.1.1.65
   H+ + Phosphatidylserine (dihexadec-9-enoyl, n-C16:1) => CO2 + Phosphatidylethanolamine (dihexadec-9enoyl, n-C16:1)  (cytosol)
   Genes: WP_078082731.1

70. Phosphatidate phosphatase (n-C16:1) (PAPA161)
   H2O + 1,2-dihexadec-9-enoyl-sn-glycerol 3-phosphate => 1,2-Diacyl-sn-glycerol (dihexadec-9-enoyl, n-C16:1) + Phosphate  (cytosol)

71. Diacylglycerol kinase (n-C16:1) (DAGK161)
   1,2-Diacyl-sn-glycerol (dihexadec-9-enoyl, n-C16:1) + ATP => ADP + H+ + 1,2-dihexadec-9-enoyl-sn-glycerol 3-phosphate  (cytosol)
   Genes: WP_078083795.1 or WP_078085343.1

72. Glycerol-3-phosphate acyltransferase (C18:0) (G3PAT180), EC 2.3.1.15
   Glycerol 3-phosphate + Octadecanoyl-ACP (n-C18:0ACP) => 1-octadecanoyl-sn-glycerol 3-phosphate + Acyl carrier protein  (cytosol)
   Genes: WP_078084094.1

73. 1-octadecanoyl-sn-glycerol 3-phosphate O-acyltransferase (n-C18:0) (AGPAT180), EC 2.3.1.51
   1-octadecanoyl-sn-glycerol 3-phosphate + Octadecanoyl-ACP (n-C18:0ACP) => Acyl carrier protein + 1,2-dioctadecanoyl-sn-glycerol 3-phosphate  (cytosol)

74. CDP-diacylglycerol synthetase (n-C18:0) (DASYN180), EC 2.7.7.41
   CTP + H+ + 1,2-dioctadecanoyl-sn-glycerol 3-phosphate => CDP-1,2-dioctadecanoylglycerol + Diphosphate  (cytosol)
   Genes: WP_078084822.1

75. Phosphatidylglycerol synthase (n-C18:0) (PGSA180), EC 2.7.8.5
   CDP-1,2-dioctadecanoylglycerol + Glycerol 3-phosphate => CMP + H+ + Phosphatidylglycerophosphate (dioctadecanoyl, n-C18:0)  (cytosol)
   Genes: WP_078085393.1 or WP_078085578.1

76. Phosphatidylglycerol phosphate phosphatase (n-C18:0) (PGPP180), EC 3.1.3.27
   H2O + Phosphatidylglycerophosphate (dioctadecanoyl, n-C18:0) => Phosphatidylglycerol (dioctadecanoyl, n-C18:0) + Phosphate  (cytosol)
   Genes: WP_078085129.1

77. Phosphatidylserine syntase (n-C18:0) (PSSA180), EC 2.7.8.8
   CDP-1,2-dioctadecanoylglycerol + L-Serine => CMP + H+ + Phosphatidylserine (dioctadecanoyl, n-C18:0)  (cytosol)
   Genes: WP_078084479.1

78. Phosphatidylserine decarboxylase (n-C18:0) (PSD180), EC 4.1.1.65
   H+ + Phosphatidylserine (dioctadecanoyl, n-C18:0) => CO2 + Phosphatidylethanolamine (dioctadecanoyl, n-C18:0)  (cytosol)
   Genes: WP_078082731.1

79. Phosphatidate phosphatase (n-C18:0) (PAPA180)
   H2O + 1,2-dioctadecanoyl-sn-glycerol 3-phosphate => 1,2-Diacyl-sn-glycerol (dioctadecanoyl, n-C18:0) + Phosphate  (cytosol)

80. Diacylglycerol kinase (n-C18:0) (DAGK180)
   1,2-Diacyl-sn-glycerol (dioctadecanoyl, n-C18:0) + ATP => ADP + H+ + 1,2-dioctadecanoyl-sn-glycerol 3-phosphate  (cytosol)
   Genes: WP_078083795.1 or WP_078085343.1

81. Glycerol-3-phosphate acyltransferase (C18:1) (G3PAT181), EC 2.3.1.15
   Glycerol 3-phosphate + Cis-octadec-11-enoyl-[acyl-carrier protein] (n-C18:1) => 1-octadec-11-enoyl-sn-glycerol 3-phosphate + Acyl carrier protein  (cytosol)
   Genes: WP_078084094.1

82. 1-octadec-7-enoyl-sn-glycerol 3-phosphate O-acyltransferase (n-C18:1) (AGPAT181), EC 2.3.1.51
   1-octadec-11-enoyl-sn-glycerol 3-phosphate + Cis-octadec-11-enoyl-[acyl-carrier protein] (n-C18:1) => Acyl carrier protein + 1,2-dioctadec-11-enoyl-sn-glycerol 3-phosphate  (cytosol)

83. CDP-diacylglycerol synthetase (n-C18:1) (DASYN181), EC 2.7.7.41
   CTP + H+ + 1,2-dioctadec-11-enoyl-sn-glycerol 3-phosphate => CDP-1,2-dioctadec-11-enoylglycerol + Diphosphate  (cytosol)
   Genes: WP_078084822.1

84. Phosphatidylglycerol synthase (n-C18:1) (PGSA181), EC 2.7.8.5
   CDP-1,2-dioctadec-11-enoylglycerol + Glycerol 3-phosphate => CMP + H+ + Phosphatidylglycerophosphate (dioctadec-11-enoyl, n-C18:1)  (cytosol)
   Genes: WP_078085393.1 or WP_078085578.1

85. Phosphatidylglycerol phosphate phosphatase (n-C18:1) (PGPP181), EC 3.1.3.27
   H2O + Phosphatidylglycerophosphate (dioctadec-11-enoyl, n-C18:1) => Phosphatidylglycerol (dioctadec-11-enoyl, n-C18:1) + Phosphate  (cytosol)
   Genes: WP_078085129.1

86. Phosphatidylserine syntase (n-C18:1) (PSSA181), EC 2.7.8.8
   CDP-1,2-dioctadec-11-enoylglycerol + L-Serine => CMP + H+ + Phosphatidylserine (dioctadec-11-enoyl, n-C18:1)  (cytosol)
   Genes: WP_078084479.1

87. Phosphatidylserine decarboxylase (n-C18:1) (PSD181), EC 4.1.1.65
   H+ + Phosphatidylserine (dioctadec-11-enoyl, n-C18:1) => CO2 + Phosphatidylethanolamine (dioctadec-11-enoyl, n-C18:1)  (cytosol)
   Genes: WP_078082731.1

88. Phosphatidate phosphatase (n-C18:1) (PAPA181)
   H2O + 1,2-dioctadec-11-enoyl-sn-glycerol 3-phosphate => 1,2-Diacyl-sn-glycerol (dioctadec-11-enoyl, n-C18:1) + Phosphate  (cytosol)

89. Diacylglycerol kinase (n-C18:1) (DAGK181)
   1,2-Diacyl-sn-glycerol (dioctadec-11-enoyl, n-C18:1) + ATP => ADP + H+ + 1,2-dioctadec-11-enoyl-sn-glycerol 3-phosphate  (cytosol)
   Genes: WP_078083795.1 or WP_078085343.1

90. Glycerol 3 phosphate dehydrogenase  menaquinone 7 (G3PD4)
   Glycerol 3-phosphate + Menaquinone 7 => Dihydroxyacetone phosphate + Menaquinol 7  (cytosol)
   Genes: WP_078083132.1